Organism: Physcomitrium patens
Source: MapMan bin assignment (PLAZA 5.0)

Genes assigned to this bin (1):
- LOC112291417 (ribonuclease II, chloroplastic/mitochondrial)

MapMan bin: RNA processing > organelle machinery > ribonuclease activities > exoribonuclease (RNase R)
Identifier: 16.11.1.2
Parent bin: RNA processing > organelle machinery > ribonuclease activities
